Glycerolipid metabolism - Lysinibacillus sp. B2A1
KEGG pathway lyb00561
Organism: Lysinibacillus sp. B2A1 (Prokaryotes > Bacteria > Bacilli > Lysinibacillus)
Projected from a reference pathway through KEGG orthologs, so not all of it need apply to this organism.
Class: Metabolism > Lipid metabolism

Reactions
  1-Acyl-sn-glycerol 3-phosphate => Phosphatidate. Phosphatidate + CoA <=> 1-Acyl-sn-glycerol 3-phosphate + Acyl-CoA (R02241, EC 2.3.1.51). Catalysed by 1-acyl-sn-glycerol-3-phosphate acyltransferase: C3943_24770.
  Glycerol => sn-Glycerol 3-phosphate. ATP + Glycerol <=> ADP + sn-Glycerol 3-phosphate (R00847, EC 2.7.1.30). Catalysed by glycerol kinase: glpK (C3943_06700).
  Acyl phosphate + sn-Glycerol 3-phosphate => 1-Acyl-sn-glycerol 3-phosphate. Acyl phosphate + sn-Glycerol 3-phosphate <=> 1-Acyl-sn-glycerol 3-phosphate + Orthophosphate (R12241, EC 2.3.1.275). Catalysed by acyl phosphate:glycerol-3-phosphate acyltransferase: C3943_02560, C3943_08270, C3943_16280.
  1,2-Diacyl-sn-glycerol => Phosphatidate. ATP + 1,2-Diacyl-sn-glycerol <=> ADP + Phosphatidate (R02240, EC 2.7.1.107). Catalysed by diacylglycerol kinase (ATP): C3943_23630.
  Diglucosyldiacylglycerol => Glycerophosphoglycoglycerolipid. Phosphatidylglycerol + Diglucosyldiacylglycerol <=> 1,2-Diacyl-sn-glycerol + Glycerophosphoglycoglycerolipid (R05081, EC 2.7.8.20). Catalysed by lipoteichoic acid synthase: C3943_12890, C3943_23610.
  alpha-Kojibiosyldiacylglycerol => Glycerophosphoglycoglycerolipid. Phosphatidylglycerol + alpha-Kojibiosyldiacylglycerol <=> 1,2-Diacyl-sn-glycerol + Glycerophosphoglycoglycerolipid (R10849, EC 2.7.8.20). Catalysed by lipoteichoic acid synthase: C3943_12890, C3943_23610.
  D-Glyceraldehyde <=> D-Glycerate. D-Glyceraldehyde + NAD+ + H2O <=> D-Glycerate + NADH + H+ (R01752, EC 1.2.1.3). Catalysed by aldehyde dehydrogenase (NAD+): C3943_00225, C3943_04730, C3943_19300.
  D-Glycerate => 2-Phospho-D-glycerate. D-Glycerate + ATP <=> 2-Phospho-D-glycerate + ADP (R08572, EC 2.7.1.165). Catalysed by glycerate 2-kinase: C3943_22740.
  Acyl-[acyl-carrier protein] => Acyl phosphate. Acyl-[acyl-carrier protein] + Orthophosphate <=> Acyl phosphate + Acyl-carrier protein (R12240, EC 2.3.1.274). Catalysed by phosphate acyltransferase: C3943_05945.
